Sulfate assimilation in Trichoderma simmonsii

Class: Sulfur metabolism. Proteins placed by automatic annotation (unreviewed entries).

Member: sulfate adenylyltransferase (EC 2.7.7.4); adenylyl-sulfate kinase (EC 2.7.1.25). Genes: MET3 (H0G86_000684, A0A8G0L5E3)
  sulfate + ATP + H(+) = adenosine 5'-phosphosulfate + diphosphate [RHEA:18133]
  adenosine 5'-phosphosulfate + ATP = 3'-phosphoadenylyl sulfate + ADP + H(+) [RHEA:24152]
